Plant polysaccharide degradation in Lachnospiraceae nov ERR171267
Subsystem of AGORA2 Lachnospiraceae nov ERR171267, a genome-scale metabolic model of Lachnospiraceae nov ERR171267, version 2.01. It holds 6 reactions and 14 genes.
Reactions are grouped by the subsystem they have in other AGORA2 strains.

1. arabinotriose arabinosidase (ARABASE3e), EC 3.2.1.55
   Arabinotriose + 2 H2O -> 3 L-arabinose  (extracellular)
   Genes: ERR171267.contigs.RAST.CDS.3409 or ERR171267.contigs.RAST.CDS.3034 or ERR171267.contigs.RAST.CDS.6164

2. a-galactosidase (stachyose) (STYSGH), EC 3.2.1.22
   H2O + Stachyose <-> D-Galactose + Raffinose  (cytoplasm)
   Genes: ERR171267.contigs.RAST.CDS.3247 or ERR171267.contigs.RAST.CDS.5147 or ERR171267.contigs.RAST.CDS.3283 or ERR171267.contigs.RAST.CDS.1530 or ERR171267.contigs.RAST.CDS.4759 or ERR171267.contigs.RAST.CDS.3788

3. Raffinose galactohydrolase (RAFGH), EC 3.2.1.22
   H2O + Raffinose -> D-Galactose + Sucrose  (cytoplasm)
   Genes: ERR171267.contigs.RAST.CDS.3283 or ERR171267.contigs.RAST.CDS.1530 or ERR171267.contigs.RAST.CDS.4759 or ERR171267.contigs.RAST.CDS.3788 or ERR171267.contigs.RAST.CDS.3247 or ERR171267.contigs.RAST.CDS.5147

4. sucrose hydrolyzing enzyme (SUCR), EC 3.2.1.26
   H2O + Sucrose -> D-Fructose + D-glucose  (cytoplasm)
   Genes: ERR171267.contigs.RAST.CDS.675 or ERR171267.contigs.RAST.CDS.734 or ERR171267.contigs.RAST.CDS.676

5. raffinose hydrolyzing enzyme (RAFH), EC 3.2.1.26
   H2O + Raffinose -> D-Fructose + Melibiose  (cytoplasm)
   Genes: ERR171267.contigs.RAST.CDS.2333 or ERR171267.contigs.RAST.CDS.1410

6. a-galactosidase (melibiose) (GALS3), EC 3.2.1.22
   H2O + Melibiose -> D-Galactose + D-glucose  (cytoplasm)
   Genes: ERR171267.contigs.RAST.CDS.3283 or ERR171267.contigs.RAST.CDS.3788 or ERR171267.contigs.RAST.CDS.1530 or ERR171267.contigs.RAST.CDS.4759 or ERR171267.contigs.RAST.CDS.3247 or ERR171267.contigs.RAST.CDS.5147

Genes: ERR171267.contigs.RAST.CDS.3409, ERR171267.contigs.RAST.CDS.3034, ERR171267.contigs.RAST.CDS.6164, ERR171267.contigs.RAST.CDS.3283, ERR171267.contigs.RAST.CDS.3788, ERR171267.contigs.RAST.CDS.1530, ERR171267.contigs.RAST.CDS.4759, ERR171267.contigs.RAST.CDS.3247, ERR171267.contigs.RAST.CDS.5147, ERR171267.contigs.RAST.CDS.2333, ERR171267.contigs.RAST.CDS.1410, ERR171267.contigs.RAST.CDS.675, ERR171267.contigs.RAST.CDS.734, ERR171267.contigs.RAST.CDS.676